Pathway: Nucleocytoplasmic transport - Sulfurisphaera tokodaii
KEGG pathway sto03013
Organism: Sulfurisphaera tokodaii (Prokaryotes > Archaea > Thermoproteota > Sulfurisphaera)
The steps and any description are KEGG's general ones. This genome's genes are matched to them by orthology.
Class: Genetic Information Processing > Translation

Genes:
* tuf (STK_02690): elongation factor 1 alpha [K03231]
* STK_05570: putative GTP-binding protein [K03231]
* STK_05180: hypothetical protein [K07562]
